# Cadherin signaling - Acanthopagrus latus (yellowfin seabream)
KEGG pathway alat04519
Organism: Acanthopagrus latus (yellowfin seabream) (Eukaryotes > Animals > Fishes > other Teleostei)
Derived from the reference map by orthology, which does not show that the pathway is active here.

[Interactions and regulation (reference wiring, genes placed by orthology)]
- The complex of wasf1 + 119015091 [ABI2]/119025718 [ABI2] + brk1 + nckap1l/nckap1 + cyfip2/cyfip1 activates arpc5b group (arpc5b, arpc4, arpc3, arpc1a, arpc1b, actr3b, arpc2, 119011164 [ARPC5], 119021566 [ARPC4], zgc:86896, 119015451 [ACTR3], 119026091 [ACTR3], 119024045 [ACTR2], zgc:101810, 119033495 [ACTR2]).
- arpc5b group activates actb1/actb2/119020270 [ACTB_G1].
- wnt16 group (wnt16, wnt4b, wnt4, wnt1, wnt3, wnt3a, wnt5a, wnt5b, wnt6b, wnt7aa, wnt7ab, wnt7bb, wnt7ba, wnt10a, wnt11, wnt9a, wnt9b) activates the complex of lrp5/lrp6 + fzd9b group (fzd9b, fzd10, fzd2, fzd8a, fzd5, fzd3a, fzd1, fzd4, 119011664 [FZD5_8], 119018804 [FZD3], 119005701 [FZD6]).
- The complex of lrp5/lrp6 + fzd9b group activates dvl2/119004444 [DVL].
- dvl2/119004444 [DVL] inhibits the complex of gsk3ba + axin1 group (axin1, axin2, 119017075 [AXIN1], 119026192 [AXIN2]) + apc2/apc.
- cdh2 group (cdh2, cdh4, cdh5, cdh10a, cdh11, cdh12a, cdh13, cdh15, cdh16, cdh17, cdh27, cdh26.1, cdh26.2, cdh23, cdh22, 119028957 [CDH2], 119022980 [CDH4], 119009026 [CDH7], 119008767 [CDH12], 119008567 [CDH20], 119023855 [CDH1], 119033129 [CDH1]) dissociates from ctnnd1 group (ctnnd1, ctnnd2a, ctnnd2b, 119006965 [CTNND1]) and ctnnb1/119016930 [CTNNB1].
- ctnnd1 group activates vav3a group (vav3a, vav2, 119011648 [VAV], 119018276 [VAV]).
- ctnnd1 group inhibits rhoab group (rhoab, 119020615 [RHOA], 119020841 [RHOA], 119022205 [RHOA], 119022567 [RHOA], 119022711 [RHOA]).
- vav3a group activates cdc42l group (cdc42l, cdc42, 119016568 [CDC42], 119022281 [CDC42]) and rac2 group (rac2, rac3b, rac3a, 119009703 [RAC1], 119013251 [RAC1]).
- rhoab group activates rock1/rock2a/119012418 [ROCK2].
- rock1/rock2a/119012418 [ROCK2] indirectly activates ikbkb group (ikbkb, ikbkg, 119010013 [IKBKA], 119033964 [IKBKA]).
- ikbkb group activates nfkbiab/119013032 [NFKBIA] by phosphorylation.
- nfkbiab/119013032 [NFKBIA] dissociates from the complex of nfkb1 + rela.
- ctnnb1/119016930 [CTNNB1] indirectly activates ctnnb1/119016930 [CTNNB1].
- ctnnb1/119016930 [CTNNB1] dissociates from ctnna1/ctnna2.
- ctnnb1/119016930 [CTNNB1] activates the complex of lef1 group (lef1, tcf7, tcf7l2, tcf7l1b, tcf7l1a, 119014087 [TCF7]) + crebbpa group (crebbpa, ep300a, ep300b, crebbpb).
- ctnna1/ctnna2 inhibits ikbkb group.
- gsk3ba inhibits ctnnb1/119016930 [CTNNB1] by phosphorylation.
- The complex of 119007749 [PCDHA]/119031810 [PCDHA] + 119007672 [PCDHB] + 119007675 [PCDHGC] inhibits ptk2bb/119015368 [PTK2B] and ptk2aa/119005547 [PTK2].
- ptk2bb/119015368 [PTK2B] inhibits rac2 group.
- ptk2bb/119015368 [PTK2B] inhibits gsk3ba by phosphorylation.
- rac2 group activates wasf1.
- 119007675 [PCDHGC] indirectly activates axin1 group.
- axin1 group activates the complex of gsk3ba + apc2/apc + csnk1a1.
- 119007675 [PCDHGC] inhibits ctnnb1/119016930 [CTNNB1].
- ppp1r1b/119010437 [PPP1R1B] inhibits ppp1cab group (ppp1cab, ppp1caa, ppp1cc, 119004845 [PPP1C], 119012369 [PPP1C], 119027263 [PPP1C]).
- cdh2 group binds ctnnb1/119016930 [CTNNB1], jupb/119021591 [JUP] and ctnnd1 group.
- cdh2 group activates egfra/erbb2/119008592 [EGFR], fgfr1a/fgfr1b, met, flt4/kdr, igf1ra/119017814 [IGF1R] and pdgfra/pdgfrb/119031152 [PDGFRB].
- ctnnd1 group activates arhgap35b/arhgap35a.
- arhgap35b/arhgap35a inhibits rhoab group.
- jupb/119021591 [JUP] binds ctnna1/ctnna2.
- ctnna1/ctnna2 binds limd1a/ajuba/119018610 [AJUBA], actb1/actb2/119020270 [ACTB_G1] and afdna group (afdna, lima1a, tjp1a, tjp1b, actn4, actn1, 119005105 [FMN1], 119012886 [FMN1], 119004544 [AF6], 119021345 [LIMA1], 119009853 [VCL], 119033678 [VCL]).
- ctnna1/ctnna2 activates the complex of wwc1 + nf2a/nf2b.
- limd1a/ajuba/119018610 [AJUBA] indirectly activates the complex of tead1b group (tead1b, tead3b, tead3a, tead1a, 119025043 [TEAD]) + yap1/119030724 [YAP1].
- limd1a/ajuba/119018610 [AJUBA] inhibits the complex of lats1/lats2 + mob1a/119029509 [MOB1].
- The complex of lats1/lats2 + mob1a/119029509 [MOB1] inhibits the complex of tead1b group + yap1/119030724 [YAP1] by phosphorylation.
- afdna group binds actb1/actb2/119020270 [ACTB_G1].
- ctnnb1/119016930 [CTNNB1] binds ctnna1/ctnna2.
- wwc1 activates the complex of lats1/lats2 + mob1a/119029509 [MOB1].
- nf2a/nf2b activates the complex of sav1 + stk3.
- The complex of sav1 + stk3 activates lats1/lats2 by phosphorylation.
- pcdh11 group (pcdh11, pcdh20l, pcdh20, pcdh7a, pcdh7b, pcdh1a, 119007285 [PCDHD1], 119018500 [PCDHD1]) inhibits ppp1cab group and ctnnb1/119016930 [CTNNB1].
- pcdh19 group (pcdh19, pcdh12, pcdh10b, pcdh18b, pcdh17, pcdh8.2, pcdh8.1, pcdh18a, pcdh10a, si:ch73-233f7.1, 119011079 [PCDH12_17_18], 119026071 [PCDH12_17_18], 119030706 [PCDH12_17_18]) indirectly activates the complex of gsk3ba + apc2/apc + csnk1a1.
- pcdh19 group activates taok2b group (taok2b, taok2a, taok3a, taok3b, taok1b, taok1a).
- pcdh19 group binds cdh2/cdh11/119028957 [CDH2].
- mapk14b group (mapk14b, mapk14a, mapk13, mapk12a, mapk12b, mapk11, zgc:171775) activates the complex of cdh2/119028957 [CDH2] + pcdh19 group + taok2b group.
- egfra/erbb2/119008592 [EGFR] indirectly activates rras group (rras, rras2, kras, si:ch73-116o1.2, 119024444 [HRAS], zgc:55558).
- rras group activates raf1a.
- raf1a activates map2k1/map2k2b/map2k2a by phosphorylation.
- map2k1/map2k2b/map2k2a activates mapk3/mapk1 by phosphorylation.
- pcdh19 group binds cdh2/119028957 [CDH2] and the complex of wasf1 + 119015091 [ABI2]/119025718 [ABI2] + brk1 + nckap1l/nckap1 + cyfip2/cyfip1.
- The complex of wasf1 + 119015091 [ABI2]/119025718 [ABI2] + brk1 + nckap1l/nckap1 + cyfip2/cyfip1 activates arpc5b group.
- actb1/actb2/119020270 [ACTB_G1] indirectly activates cdh2/119028957 [CDH2] and gabrr3a group (gabrr3a, gabra2a, gabra6a, gabra4, gabra5, gabra6b, gabra1, gabra3, gabrb1, gabrb2a, gabrb3, gabrd, gabrg1, gabrg2, gabrzb, gabrb4, 119011985 [GABRR], 119007941 [GABRA], 119015471 [GABRA], 119015478 [GABRB], 119031956 [GABRB], 119029218 [GABRG]).
- pcdh19 group binds gabrr3a group.
- erbin inhibits shoc2.
- shoc2 activates rras group.
- pkp1b/pkp1a inhibits the complex of ywhaba group (ywhaba, ywhae1, ywhag1, ywhag2, 119004647 [YWHAB_Q_Z], 119005875 [YWHAB_Q_Z], 119015104 [YWHAB_Q_Z], 119023623 [YWHAB_Q_Z], 119031508 [YWHAE]) + yap1/119030724 [YAP1].
- pkp2 indirectly activates yap1/119030724 [YAP1].
- pcdh15a/119009836 [PCDH15] binds cdh23.
- cdh23 binds ush1c/ush1ga/119009828 [USH1G].
- ush1c/ush1ga/119009828 [USH1G] binds myo1eb group (myo1eb, myo1d, myo1g, myo1ea, myo1ha, myo1b, myo1f, myo1hb, myo1ca, myo7aa, myo7ab, 119011073 [MYO1]).
- cdh23 binds pcdh15a/119009836 [PCDH15].
- pcdh15a/119009836 [PCDH15] binds the complex of lhfpl5a group (lhfpl5a, lhfpl5b, lhfpl4b, lhfpl4a, lhfpl2a, lhfpl3, 119004750 [LHFPL], 119020217 [LHFPL], 119024468 [LHFPL]) + tmie + tmc4 group (tmc4, tmc6a, tmc1, tmc2b, tmc6b, tmc8, tmc5, tmc2a, 119017526 [TMC]) + cib2/119017549 [CIB2].
- wnt16 group activates the complex of lrp5/lrp6 + fzd9b group.
- The complex of lrp5/lrp6 + fzd9b group indirectly activates ctnnb1/119016930 [CTNNB1].
- ctnnb1/119016930 [CTNNB1] activates the complex of lef1 group + crebbpa group.
- The complex of dsg2.1/119011689 [DSG2]/119029027 [DSG2] + dsc2l binds the complex of pkp3a group (pkp3a, pkp1b, pkp1a, pkp2, 119018426 [PKP3]) + dspa + jupb/119021591 [JUP].
- The complex of dsg2.1/119011689 [DSG2]/119029027 [DSG2] + dsc2l indirectly activates gja1b and scn3b group (scn3b, scn1ba, scn1bb, scn2b, scn4ba, scn4bb, si:ch211-225p5.8).
- The complex of pkp3a group + dspa + jupb/119021591 [JUP] binds krt1-c5 group (krt1-c5, krt97, krt98, krt18a.1, desmb, desma, vimr2, 119013824 [KRT1], 119014736 [KRT1], 119014830 [KRT1], 119014831 [KRT1], 119014832 [KRT1], 119014833 [KRT1], 119014834 [KRT1], 119015076 [KRT1], 119019802 [KRT1], 119021731 [KRT1], 119022764 [KRT1], si:ch211-243g18.2, 119015077 [KRT2], si:dkey-222f2.1, 119021775 [KRT2], 119021824 [KRT2], 119023178 [KRT2], 119023512 [KRT2], 119010809 [VIM], 119021264 [VIM]).
- jupb/119021591 [JUP] inhibits ctnnb1/119016930 [CTNNB1].
- 119008035 [FAT4] binds amotl2b/amotl2a, the complex of 119027375 [MPDZ]/si:dkey-92j12.5 + pals1a/pals1b and rereb/rerea.
- celsr3/celsr2/celsr1a binds the complex of celsr3/celsr2/celsr1a + 119025256 [VANGL].
- fat2 group (fat2, fat1a, fat3a, 119030939 [FAT1_3]) binds rereb/rerea, nckap1l group (nckap1l, nckap1, cyfip2, cyfip1, brk1, wasf1, 119015091 [ABI2], 119025718 [ABI2]) and evla group (evla, evlb, enah, vaspb, 119030831 [VASP]).
- 119025256 [VANGL] activates prickle2b group (prickle2b, prickle3, prickle1a, prickle1b, 119022588 [PRICKLE]).
- wnt5a/wnt5b/wnt11 activates the complex of celsr3/celsr2/celsr1a + fzd9b group.
- The complex of celsr3/celsr2/celsr1a + fzd9b group activates the complex of dvl2/119004444 [DVL] + ankrd6a/ankrd6b.
- The complex of dvl2/119004444 [DVL] + ankrd6a/ankrd6b activates daam2/119005211 [DAAM]/119012684 [DAAM].
- The complex of dvl2/119004444 [DVL] + ankrd6a/ankrd6b indirectly activates rac2 group.
- daam2/119005211 [DAAM]/119012684 [DAAM] dissociates from rhoab group.
- rhoab group indirectly activates mapk9 group (mapk9, mapk8b, mapk10, mapk8a).
- rac2 group indirectly activates mapk9 group.

[Genes]
- wnt3 (119010073): wingless-type MMTV integration site family, member 3 [K00312]
- wnt3a (119010551): wingless-type MMTV integration site family, member 3 [K00312]
- wnt4b (119006358): wingless-type MMTV integration site family, member 4 [K00408]
- wnt4 (119021970): wingless-type MMTV integration site family, member 4 [K00408]
- wnt5a (119023428): wingless-type MMTV integration site family, member 5 [K00444]
- wnt5b (119032669): wingless-type MMTV integration site family, member 5 [K00444]
- wnt6b (119026491): wingless-type MMTV integration site family, member 6 [K00445]
- wnt7aa (119021261): wingless-type MMTV integration site family, member 7 [K00572]
- wnt7ab (119022162): wingless-type MMTV integration site family, member 7 [K00572]
- wnt7bb (119025080): wingless-type MMTV integration site family, member 7 [K00572]
- wnt7ba (119032284): wingless-type MMTV integration site family, member 7 [K00572]
- wnt9a (119010549): wingless-type MMTV integration site family, member 9 [K01064]
- wnt9b (119013670): wingless-type MMTV integration site family, member 9 [K01064]
- wnt10a (119026512): wingless-type MMTV integration site family, member 10 [K01357]
- wnt11 (119030682): wingless-type MMTV integration site family, member 11 [K01384]
- wnt16 (119032521): wingless-type MMTV integration site family, member 16 [K01558]
- apc2 (119028264): adenomatous polyposis coli protein 2 isoform X1 [K02085]
- apc (119030568): adenomatous polyposis coli protein isoform X1 [K02085]
- ctnnb1 (119006148): catenin beta 1 [K02105]
- 119016930: catenin beta 1 [K02105]
- axin1 (119014393): axin-1 isoform X1 [K02157]
- 119017075: axin-1-like [K02157]
- fzd2 (119014734): frizzled 2 [K02235]
- fzd3a (119012138): frizzled 3 [K02329]
- 119018804: frizzled 3 [K02329]
- 119004444: segment polarity protein dishevelled homolog DVL-3-like [K02353]
- dvl2 (119027556): segment polarity protein dishevelled homolog DVL-2 [K02353]
- fzd4 (119011756): frizzled 4 [K02354]
- fzd8a (119008509): frizzled 5/8 [K02375]
- 119011664: frizzled 5/8 [K02375]
- fzd5 (119025541): frizzled 5/8 [K02375]
- 119005701: frizzled 6 [K02376]
- fzd1 (119006472): frizzled-1 [K02432]
- nfkb1 (119007232): nuclear factor NF-kappa-B p105 subunit isoform X1 [K02580]
- 119014087: transcription factor 7-like [K02620]
- tcf7 (119031550): transcription factor 7 isoform X1 [K02620]
- 119024444: GTPase HRas [K02833]
- fzd9b (119012134): frizzled 9/10 [K02842]
- fzd10 (119020322): frizzled 9/10 [K02842]
- lrp5 (119024312): low density lipoprotein receptor-related protein 5/6 [K03068]
- lrp6 (119032465): low density lipoprotein receptor-related protein 5/6 [K03068]
- gsk3ba (119025321): glycogen synthase kinase-3 beta isoform X1 [K03083; EC 2.7.11.26]
- wnt1 (119022886): wingless-type MMTV integration site family, member 1 [K03209]
- 119008592: melanoma receptor tyrosine-protein kinase-like [K04361; EC 2.7.10.1]
- egfra (119010740): epidermal growth factor receptor isoform X1 [K04361; EC 2.7.10.1]
- fgfr1a (119019249): fibroblast growth factor receptor 1-A isoform X1 [K04362; EC 2.7.10.1]
- fgfr1b (119030510): LOW QUALITY PROTEIN: fibroblast growth factor receptor 1b [K04362; EC 2.7.10.1]
- pdgfra (119028306): platelet-derived growth factor receptor alpha [K04363; EC 2.7.10.1]
- raf1a (119022303): raf-1 proto-oncogene, serine/threonine kinase a isoform X1 [K04366; EC 2.7.11.1]
- map2k1 (119024934): dual specificity mitogen-activated protein kinase kinase 1 [K04368; EC 2.7.12.2]
- map2k2b (119011484): dual specificity mitogen-activated protein kinase kinase 2b isoform X1 [K04369; EC 2.7.12.2]
- map2k2a (119028360): dual specificity mitogen-activated protein kinase kinase 2a [K04369; EC 2.7.12.2]
- mapk3 (119014548): mitogen-activated protein kinase 3 [K04371; EC 2.7.11.24]
- mapk1 (119020112): mitogen-activated protein kinase 1 [K04371; EC 2.7.11.24]
- axin2 (119014662): axin-2 [K04385]
- 119026192: axin-2-like [K04385]
- 119009703: ras-related C3 botulinum toxin substrate 1 [K04392]
- 119013251: ras-related C3 botulinum toxin substrate 1-like [K04392]
- cdc42l (119006392): cell division cycle 42, like [K04393]
- 119016568: cell division control protein 42 homolog [K04393]
- cdc42 (119021034): cell division control protein 42 homolog isoform X1 [K04393]
- 119022281: cell division control protein 42 homolog isoform X1 [K04393]
- stk3 (119017120): serine/threonine-protein kinase 3 [K04412]
- taok2b (119010391): serine/threonine-protein kinase TAO2 isoform X1 [K04429; EC 2.7.11.1]
- taok2a (119013545): serine/threonine-protein kinase TAO2 isoform X1 [K04429; EC 2.7.11.1]
- taok3a (119018900): serine/threonine-protein kinase TAO3 [K04429; EC 2.7.11.1]
- taok3b (119030170): serine/threonine-protein kinase TAO3 isoform X1 [K04429; EC 2.7.11.1]
- taok1b (119031058): serine/threonine-protein kinase TAO1 [K04429; EC 2.7.11.1]
- taok1a (119032898): serine/threonine-protein kinase TAO1 [K04429; EC 2.7.11.1]
- mapk9 (119007321): mitogen-activated protein kinase 9 isoform X1 [K04440; EC 2.7.11.24]
- mapk8b (119009619): mitogen-activated protein kinase 8 isoform X1 [K04440; EC 2.7.11.24]
- mapk10 (119030334): mitogen-activated protein kinase 10 isoform X1 [K04440; EC 2.7.11.24]
- mapk8a (119033738): mitogen-activated protein kinase 8 isoform X1 [K04440; EC 2.7.11.24]
- mapk14b (119021965): mitogen-activated protein kinase 14B isoform X1 [K04441; EC 2.7.11.24]
- mapk14a (119023050): mitogen-activated protein kinase 14A isoform X1 [K04441; EC 2.7.11.24]
- mapk13 (119023341): mitogen-activated protein kinase 13 [K04441; EC 2.7.11.24]
- zgc:171775 (119023513): STKc_p38 domain-containing protein isoform X1 [K04441; EC 2.7.11.24]
- mapk12a (119023727): mitogen-activated protein kinase 12 isoform X1 [K04441; EC 2.7.11.24]
- mapk12b (119032335): mitogen-activated protein kinase 12b isoform X1 [K04441; EC 2.7.11.24]
- mapk11 (119032659): mitogen-activated protein kinase 11 isoform X1 [K04441; EC 2.7.11.24]
- 119010013: inhibitor of nuclear factor kappa-B kinase subunit alpha-like isoform X1 [K04467; EC 2.7.11.10]
- 119033964: inhibitor of nuclear factor kappa-B kinase subunit alpha-like isoform X1 [K04467; EC 2.7.11.10]
- tcf7l1b (119019317): transcription factor 7-like 1-B isoform X1 [K04490]
- tcf7l1a (119030554): transcription factor 7-like 1-A [K04490]
- tcf7l2 (119009368): transcription factor 7-like 2 isoform X1 [K04491]
- lef1 (119020711): lymphoid enhancer-binding factor 1 isoform X1 [K04492]
- crebbpa (119007182): CREB-binding protein isoform X1 [K04498; EC 2.3.1.48]
- ep300a (119009531): histone acetyltransferase p300 isoform X1 [K04498; EC 2.3.1.48]
- ep300b (119013337): histone acetyltransferase p300 isoform X1 [K04498; EC 2.3.1.48]
- crebbpb (119014113): CREB binding protein b isoform X1 [K04498; EC 2.3.1.48]
- psen1 (119004409): presenilin 1 [K04505; EC 3.4.23.-]
- 119025256: vang-like protein 1 [K04510]
- prickle2b (119021777): prickle [K04511]
- 119022588: prickle [K04511]
- prickle3 (119022991): prickle [K04511]
- prickle1a (119023805): prickle [K04511]
- prickle1b (119032308): prickle [K04511]
- daam2 (119004719): disheveled-associated activator of morphogenesis 2 isoform X1 [K04512]
- 119005211: disheveled-associated activator of morphogenesis 1-like [K04512]
- 119012684: disheveled-associated activator of morphogenesis 1-like isoform X1 [K04512]
- 119020615: rho-related GTP-binding protein RhoA-D-like [K04513]
- 119020841: transforming protein RhoA [K04513]
- 119022205: rho-related GTP-binding protein RhoA-D [K04513]
- 119022567: rho-related GTP-binding protein RhoA-C isoform X1 [K04513]
- 119022711: rho-related GTP-binding protein RhoA-C-like [K04513]
- rhoab (119022859): rho-related GTP-binding protein RhoA-B [K04513]
- rock1 (119011679): rho-associated protein kinase 1 isoform X1 [K04514; EC 2.7.11.39]
- psen2 (119023968): presenilin 2 [K04522; EC 3.4.23.-]
- celsr1a (119032699): cadherin EGF LAG seven-pass G-type receptor 1 [K04600]
- celsr2 (119020800): cadherin EGF LAG seven-pass G-type receptor 2 [K04601]
- celsr3 (119023531): cadherin EGF LAG seven-pass G-type receptor 3 [K04602]
- 119013032: NF-kappa-B inhibitor alpha-like [K04734]
- nfkbiab (119034409): nuclear factor of kappa light polypeptide gene enhancer in B-cells inhibitor, alpha b [K04734]
- rela (119027261): transcription factor p65 isoform X1 [K04735]
- si:ch211-225p5.8 (119005512): voltage-gated sodium channel type I beta [K04845]
- scn1ba (119005513): voltage-gated sodium channel type I beta [K04845]
- scn1bb (119016760): voltage-gated sodium channel type I beta [K04845]
- scn2b (119012988): voltage-gated sodium channel type II beta [K04846]
- scn3b (119013320): voltage-gated sodium channel type III beta [K04847]
- scn4ba (119012980): voltage-gated sodium channel type IV beta [K04848]
- scn4bb (119030765): voltage-gated sodium channel type IV beta [K04848]
- erbb2 (119009342): receptor tyrosine-protein kinase erbB-2 isoform X1 [K05083; EC 2.7.10.1]
- 119017814: insulin-like growth factor 1 receptor isoform X1 [K05087; EC 2.7.10.1]
- igf1ra (119023710): insulin-like growth factor 1a receptor [K05087; EC 2.7.10.1]
- pdgfrb (119008149): platelet-derived growth factor receptor beta [K05089; EC 2.7.10.1]
- 119031152: platelet-derived growth factor receptor beta-like isoform X1 [K05089; EC 2.7.10.1]
- flt4 (119007392): vascular endothelial growth factor receptor 3 isoform X1 [K05097; EC 2.7.10.1]
- kdr (119029058): vascular endothelial growth factor receptor 2 isoform X1 [K05098; EC 2.7.10.1]
- met (119024820): hepatocyte growth factor receptor [K05099; EC 2.7.10.1]
- ryk (119028866): tyrosine-protein kinase RYK isoform X1 [K05128; EC 2.7.10.1]
- gabra2a (119005235): gamma-aminobutyric acid receptor subunit alpha [K05175]
- gabra6a (119007049): gamma-aminobutyric acid receptor subunit alpha [K05175]
- 119007941: gamma-aminobutyric acid receptor subunit alpha [K05175]
- gabra4 (119008073): gamma-aminobutyric acid receptor subunit alpha [K05175]
- 119015471: gamma-aminobutyric acid receptor subunit alpha [K05175]
- gabra5 (119028569): gamma-aminobutyric acid receptor subunit alpha [K05175]
- gabra6b (119031829): gamma-aminobutyric acid receptor subunit alpha [K05175]
- gabra1 (119031840): gamma-aminobutyric acid receptor subunit alpha [K05175]
- gabra3 (119031876): gamma-aminobutyric acid receptor subunit alpha [K05175]
- gabrb1 (119005185): gamma-aminobutyric acid receptor subunit beta [K05181]
- gabrb2a (119007046): gamma-aminobutyric acid receptor subunit beta [K05181]
- 119015478: gamma-aminobutyric acid receptor subunit beta [K05181]
- gabrb3 (119028568): gamma-aminobutyric acid receptor subunit beta [K05181]
- 119031956: gamma-aminobutyric acid receptor subunit beta [K05181]
- gabrd (119023084): gamma-aminobutyric acid receptor subunit delta [K05184]
- gabrg1 (119005169): gamma-aminobutyric acid receptor subunit gamma [K05186]
- 119029218: gamma-aminobutyric acid receptor subunit gamma [K05186]
- gabrg2 (119031499): gamma-aminobutyric acid receptor subunit gamma [K05186]
- gabrzb (119033804): gamma-aminobutyric acid receptor subunit pi [K05189]
- 119011985: gamma-aminobutyric acid receptor subunit rho-2-like [K05190]
- gabrr3a (119031142): gamma-aminobutyric acid receptor subunit rho-3a [K05190]
- gabrb4 (119030657): gamma-aminobutyric acid receptor subunit theta [K05192]
- rereb (119021274): arginine-glutamic acid dipeptide repeats protein isoform X1 [K05628]
- rerea (119022661): arginine-glutamic acid dipeptide repeats protein isoform X1 [K05628]
- 119023855: B-cadherin-like [K05689]
- 119033129: B-cadherin-like [K05689]
- 119006965: catenin (cadherin-associated protein), delta 1 [K05690]
- ctnnd1 (119021077): catenin (cadherin-associated protein), delta 1 [K05690]
- ctnna1 (119007084): catenin alpha-1 isoform X1 [K05691]
- ctnna2 (119021152): catenin alpha-2 isoform X1 [K05691]
- actb1 (119009432): actin, cytoplasmic 1 [K05692]
- actb2 (119013388): actin, cytoplasmic 2 [K05692]
- 119020270: actin, non-muscle 6.2 isoform X1 [K05692]
- actn4 (119010626): alpha-actinin-4 isoform X1 [K05699]
- actn1 (119034495): alpha-actinin-1 isoform X1 [K05699]
- 119009853: vinculin [K05700]
- 119033678: vinculin-like isoform X1 [K05700]
- tjp1a (119017649): tight junction protein ZO-1 isoform X1 [K05701]
- tjp1b (119024323): tight junction protein ZO-1 isoform X1 [K05701]
- 119004544: afadin [K05702]
- afdna (119012557): afadin [K05702]
- 119005547: focal adhesion kinase 1-like isoform X1 [K05725; EC 2.7.10.2]
- ptk2aa (119016611): protein tyrosine kinase 2aa isoform X1 [K05725; EC 2.7.10.2]
- vav3a (119008483): guanine nucleotide exchange factor VAV3 [K05730]
- 119011648: guanine nucleotide exchange factor VAV3-like isoform X1 [K05730]
- 119018276: proto-oncogene vav-like isoform X1 [K05730]
- vav2 (119029936): guanine nucleotide exchange factor VAV2 isoform X1 [K05730]
- arhgap35b (119030780): rho GTPase-activating protein 35 [K05732]
- arhgap35a (119032475): rho GTPase-activating protein 35 [K05732]
- enah (119012609): protein enabled homolog isoform X1 [K05746]
- cyfip2 (119007520): cytoplasmic FMR1-interacting protein 2 isoform X1 [K05749]
- cyfip1 (119028616): cytoplasmic FMR1-interacting protein 1 homolog [K05749]
- nckap1l (119021160): nck-associated protein 1-like [K05750]
- nckap1 (119033967): nck-associated protein 1 isoform X1 [K05750]
- 119015091: abl interactor 2-like isoform X1 [K05751]
- 119025718: abl interactor 2-like isoform X1 [K05751]
- brk1 (119021179): probable protein BRICK1 [K05752]
- wasf1 (119012143): wiskott-Aldrich syndrome protein family member 1 isoform X1 [K05753]
- 119011164: actin-related protein 2/3 complex subunit 5-like [K05754]
- arpc5b (119028252): actin-related protein 2/3 complex subunit 5b [K05754]
- arpc4 (119020734): actin-related protein 2/3 complex subunit 4 [K05755]
- 119021566: actin-related protein 2/3 complex subunit 4 [K05755]
- arpc3 (119029405): actin-related protein 2/3 complex subunit 3 [K05756]
- zgc:86896 (119014453): actin-related protein 2/3 complex subunit 1A-B isoform X1 [K05757]
- arpc1a (119025226): actin-related protein 2/3 complex subunit 1A [K05757]
- arpc1b (119027226): actin-related protein 2/3 complex subunit 1B [K05757]
- arpc2 (119015080): actin-related protein 2/3 complex subunit 2 [K05758]
- ptk2bb (119012956): protein tyrosine kinase 2 beta, b isoform X1 [K05871; EC 2.7.10.2]
- 119015368: protein-tyrosine kinase 2-beta-like [K05871; EC 2.7.10.2]
- pals1a (119004286): MAGUK p55 subfamily member 5-A [K06091]
- pals1b (119012695): MAGUK p55 subfamily member 5b isoform X1 [K06091]
- 119027375: multiple PDZ domain protein [K06095]
- si:dkey-92j12.5 (119029275): multiple PDZ domain protein [K06095]
- amotl2b (119011567): angiomotin like [K06104]
- amotl2a (119028367): angiomotin like [K06104]
- psenen (119005847): presenilin enhancer 2 [K06170]
- ncstn (119011595): nicastrin [K06171]
- aph1b (119018728): gamma-secretase subunit APH-1 [K06172]
- 119004845: serine/threonine-protein phosphatase PP1-beta catalytic subunit-like isoform X1 [K06269; EC 3.1.3.16]
- ppp1cab (119009696): protein phosphatase 1, catalytic subunit, alpha isozyme b [K06269; EC 3.1.3.16]
- 119012369: serine/threonine-protein phosphatase PP1-beta catalytic subunit-like [K06269; EC 3.1.3.16]
- ppp1caa (119013270): protein phosphatase 1, catalytic subunit, alpha isozyme a [K06269; EC 3.1.3.16]
- ppp1cc (119020238): serine/threonine-protein phosphatase PP1-gamma catalytic subunit A [K06269; EC 3.1.3.16]
- 119027263: serine/threonine-protein phosphatase PP1-beta catalytic subunit isoform X1 [K06269; EC 3.1.3.16]
- vaspb (119006184): vasodilator-stimulated phosphoprotein isoform X1 [K06274]
- 119030831: vasodilator-stimulated phosphoprotein-like isoform X1 [K06274]
- cdh5 (119033921): cadherin 5, type 2, VE-cadherin [K06533]
- ywhae1 (119031051): tyrosine 3-monooxygenase/tryptophan 5-monooxygenase activation protein, epsilon polypeptide 1 [K06630]
- 119031508: 14-3-3 protein epsilon [K06630]
- mob1a (119019936): MOB kinase activator 1 [K06685]
- 119029509: MOB kinase activator 1 [K06685]
- adam10a (119017915): disintegrin and metalloproteinase domain-containing protein 10 isoform X1 [K06704; EC 3.4.24.81]
- 119023933: disintegrin and metalloproteinase domain-containing protein 10-like [K06704; EC 3.4.24.81]
- si:ch1073-396h14.1 (119028768): disintegrin and metalloproteinase domain-containing protein 10 isoform X1 [K06704; EC 3.4.24.81]
- cdh2 (119011690): cadherin-2 isoform X1 [K06736]
- 119028957: cadherin-2-like isoform X1 [K06736]
- cdh4 (119021705): cadherin 4, type 1, R-cadherin [K06797]
- 119022980: cadherin 4, type 1, R-cadherin [K06797]
- 119009026: cadherin 7, type 2 [K06799]
- cdh10a (119008769): cadherin 10, type 2, T2-cadherin [K06802]
- cdh11 (119033564): cadherin 11, type 2, OB-cadherin [K06803]
- 119008767: cadherin 12, type 2, N-cadherin 2 [K06804]
- cdh12a (119011143): cadherin 12, type 2, N-cadherin 2 [K06804]
- 119008567: cadherin 20, type 2 [K06807]
- cdh13 (119024581): cadherin-13 isoform X1 [K06808]
- cdh15 (119018192): cadherin 15, M-cadherin [K06809]
- cdh16 (119018711): cadherin 16, KSP-cadherin [K06810]
- cdh17 (119006688): cadherin 17, LI cadherin [K06811]
- cdh22 (119021912): cadherin 22 [K06812]
- cdh23 (119034152): cadherin 23 [K06813]
- ikbkb (119019038): inhibitor of nuclear factor kappa-B kinase subunit beta [K07209; EC 2.7.11.10]
- ikbkg (119022646): NF-kappa-B essential modulator isoform X1 [K07210]
- gja1b (119012950): gap junction alpha-1 protein [K07372]
- 119011689: desmoglein 2 [K07597]
- 119029027: desmoglein 2 [K07597]
- dsg2.1 (119029301): desmoglein-2.1 [K07597]
- dsc2l (119011691): desmocollin 2 like isoform X1 [K07601]
- 119013824: keratin, type I cytoskeletal 19-like [K07604]
- 119014736: keratin, type I cytoskeletal 13-like [K07604]
- 119014830: keratin, type I cytoskeletal 13-like [K07604]
- 119014831: keratin, type I cytoskeletal 13-like isoform X1 [K07604]
- 119014832: keratin, type I cytoskeletal 13-like isoform X1 [K07604]
- 119014833: keratin, type I cytoskeletal 13-like isoform X1 [K07604]
- 119014834: keratin, type I cytoskeletal 13-like [K07604]
- 119015076: keratin, type I cytoskeletal 18-like isoform X1 [K07604]
- krt1-c5 (119019138): keratin, type 1, gene c5 [K07604]
- 119019802: keratin, type I cytoskeletal 13-like [K07604]
- krt97 (119019959): keratin 97 [K07604]
- krt98 (119021600): keratin 98 [K07604]
- 119021731: keratin, type I cytoskeletal 18-like [K07604]
- krt18a.1 (119022763): keratin, type I cytoskeletal 18 [K07604]
- 119022764: keratin, type I cytoskeletal 18-like [K07604]
- si:ch211-243g18.2 (119030105): keratin, type I cytoskeletal 18 [K07604]
- 119015077: keratin, type II cytoskeletal 8-like isoform X1 [K07605]
- si:dkey-222f2.1 (119020397): keratin, type II cytoskeletal 8 isoform X1 [K07605]
- 119021775: keratin, type II cytoskeletal 8-like [K07605]
- 119021824: keratin, type II cytoskeletal 8-like [K07605]
- 119023178: intermediate filament protein ON3-like isoform X1 [K07605]
- 119023512: keratin, type II cytoskeletal cochleal-like isoform X1 [K07605]
- vimr2 (119007255): peripherin isoform X1 [K07606]
- 119010809: vimentin A2-like [K07606]
- 119021264: vimentin-like [K07606]
- desmb (119015244): desmin b [K07610]
- desma (119026019): desmin a isoform X1 [K07610]
- zgc:55558 (119014285): GTPase KRas [K07827]
- kras (119023707): GTPase KRas isoform X1 [K07827]
- rras (119015428): ras-related protein R-Ras [K07830]
- rras2 (119017825): ras-related protein R-Ras2 [K07830]
- si:ch73-116o1.2 (119026032): ras-related protein M-Ras [K07831]
- rac2 (119026213): ras-related C3 botulinum toxin substrate 2 [K07860]
- rac3b (119009654): ras-related C3 botulinum toxin substrate 3b [K07861]
- rac3a (119013630): ras-related C3 botulinum toxin substrate 3a [K07861]
- lats1 (119012550): serine/threonine-protein kinase LATS1 [K08791; EC 2.7.11.1]
- lats2 (119025808): serine/threonine-protein kinase LATS2 [K08791; EC 2.7.11.1]
- csnk1a1 (119007010): casein kinase I isoform X1 [K08957; EC 2.7.11.1]
- tead1b (119017802): transcriptional enhancer factor TEF-1 isoform X1 [K09448]
- tead3b (119020555): TEA domain family member 3 b [K09448]
- tead3a (119022412): transcriptional enhancer factor TEF-5 isoform X1 [K09448]
- tead1a (119024896): transcriptional enhancer factor TEF-1a [K09448]
- 119025043: transcriptional enhancer factor TEF-3-like isoform X1 [K09448]
- jupb (119014586): junction plakoglobin isoform X1 [K10056]
- 119021591: junction plakoglobin-like [K10056]
- myo1eb (119006538): myosin IEb [K10356]
- myo1d (119009277): unconventional myosin-Id isoform X1 [K10356]
- 119011073: unconventional myosin-Ic-like isoform X1 [K10356]
- myo1g (119016732): unconventional myosin-Ig [K10356]
- myo1ea (119018417): unconventional myosin-Ie isoform X1 [K10356]
- myo1ha (119018956): unconventional myosin-Ih [K10356]
- myo1b (119025377): unconventional myosin-Ib isoform X1 [K10356]
- myo1f (119028941): unconventional myosin-If [K10356]
- myo1hb (119030563): unconventional myosin-Ih [K10356]
- myo1ca (119030781): unconventional myosin-Ic isoform X1 [K10356]
- myo7aa (119007209): myosin VIIAa [K10359]
- myo7ab (119031046): unconventional myosin-VIIa isoform X1 [K10359]
- 119005105: formin-like isoform X1 [K10367]
- 119012886: formin-like isoform X1 [K10367]
- dspa (119010861): desmoplakin isoform X1 [K10381]
- pkp1b (119021507): plakophilin-1 [K10387]
- pkp1a (119022409): plakophilin-1 isoform X1 [K10387]
- pkp2 (119032156): plakophilin-2 [K12642]
- erbin (119030289): erbb2-interacting protein [K12796]
- 119010437: protein phosphatase 1 regulatory subunit 1B-like [K15494]
- ppp1r1b (119013838): protein phosphatase 1 regulatory subunit 1B isoform X1 [K15494]
- 119004647: 14-3-3 protein gamma-like [K16197]
- 119005875: 14-3-3 protein beta/alpha-A-like [K16197]
- 119015104: 14-3-3 protein beta/alpha-A-like [K16197]
- ywhaba (119020881): 14-3-3 protein beta/alpha-A [K16197]
- 119023623: 14-3-3 protein beta/alpha-1-like [K16197]
- ywhag1 (119031226): 14-3-3 protein gamma-1 [K16198]
- ywhag2 (119031384): 14-3-3 protein gamma-B [K16198]
- 119007749: protocadherin alpha-C2-like isoform X1 [K16493]
- 119031810: protocadherin alpha-C2-like [K16493]
- 119007672: protocadherin beta [K16494]
- 119007675: protocadherin gamma-C5-like [K16497]
- 119007285: protocadherin-1-like isoform X1 [K16498]
- pcdh11 (119007311): protocadherin-11 X-linked isoform X1 [K16498]
- pcdh20l (119007527): protocadherin-20 [K16498]
- pcdh20 (119018299): protocadherin-20 [K16498]
- 119018500: protocadherin-9 isoform X1 [K16498]
- pcdh7a (119025250): protocadherin-7 [K16498]
- pcdh7b (119027267): protocadherin-7b isoform X1 [K16498]
- pcdh1a (119031927): protocadherin-1 isoform X1 [K16498]
- pcdh19 (119006949): protocadherin 12/17/18, delta 2 [K16499, K28837]
- si:ch73-233f7.1 (119007752): protocadherin 12/17/18, delta 2 [K16499]
- pcdh12 (119007961): protocadherin 12/17/18, delta 2 [K16499]
- pcdh10b (119007964): protocadherin 12/17/18, delta 2 [K16499]
- pcdh18b (119008079): protocadherin 12/17/18, delta 2 [K16499]
- 119011079: protocadherin 12/17/18, delta 2 [K16499]
- pcdh17 (119018358): protocadherin 12/17/18, delta 2 [K16499]
- pcdh8.2 (119025856): protocadherin 12/17/18, delta 2 [K16499]
- pcdh8.1 (119025859): protocadherin 12/17/18, delta 2 [K16499]
- 119026071: protocadherin 12/17/18, delta 2 [K16499]
- pcdh18a (119028464): protocadherin 12/17/18, delta 2 [K16499]
- pcdh10a (119029094): protocadherin 12/17/18, delta 2 [K16499]
- 119030706: protocadherin 12/17/18, delta 2 [K16499]
- 119009836: protocadherin-15 [K16500]
- pcdh15a (119034077): protocadherin-15 [K16500]
- fat2 (119007201): protocadherin Fat 2 [K16506]
- fat1a (119008543): protocadherin Fat 1a isoform X1 [K16506]
- 119030939: protocadherin Fat 3 isoform X1 [K16506]
- fat3a (119031391): protocadherin Fat 3a isoform X1 [K16506]
- 119008035: LOW QUALITY PROTEIN: uncharacterized protein LOC119008035 [K16669]
- limd1a (119005723): Wilms tumor protein 1-interacting protein [K16682]
- 119018610: Wilms tumor protein 1-interacting protein homolog [K16682]
- ajuba (119027153): LIM domain-containing protein ajuba [K16682]
- nf2a (119018983): neurofibromin 2a (merlin) [K16684]
- nf2b (119031330): neurofibromin 2b (merlin) [K16684]
- wwc1 (119030906): protein KIBRA [K16685]
- sav1 (119004558): scaffold protein salvador [K16686]
- yap1 (119009494): transcriptional coactivator YAP1 [K16687]
- 119030724: transcriptional coactivator YAP1 [K16687]
- 119024045: actin-related protein 2-B [K17260]
- zgc:101810 (119027605): actin-related protein 2 [K17260]
- 119033495: actin-related protein 2-A [K17260]
- 119012418: rho-associated protein kinase 2-like isoform X1 [K17388; EC 2.7.11.39]
- rock2a (119034318): rho-associated protein kinase 2 [K17388; EC 2.7.11.39]
- actr3b (119008410): actin-related protein 3B isoform X1 [K18584]
- 119015451: actin-related protein 3 [K18584]
- 119026091: actin-related protein 3-like [K18584]
- shoc2 (119016704): leucine-rich repeat protein SHOC2 [K19613]
- ankrd6a (119004933): ankyrin repeat domain-containing protein 6 [K21435]
- ankrd6b (119012826): ankyrin repeat domain-containing protein 6b isoform X1 [K21435]
- ush1c (119024009): harmonin [K21877]
- 119009828: Usher syndrome type-1G protein [K21878]
- ush1ga (119014251): Usher syndrome type-1G protein [K21878]
- tmc4 (119005408): transmembrane channel-like protein [K21988]
- tmc6a (119013602): transmembrane channel-like protein [K21988]
- 119017526: transmembrane channel-like protein [K21988]
- tmc1 (119019676): transmembrane channel-like protein [K21988]
- tmc2b (119019780): transmembrane channel-like protein [K21988]
- tmc6b (119024961): transmembrane channel-like protein [K21988]
- tmc8 (119025691): transmembrane channel-like protein [K21988]
- tmc5 (119026225): transmembrane channel-like protein [K21988]
- tmc2a (119030095): transmembrane channel-like protein [K21988]
- cdh27 (119020675): cadherin 26 [K22658]
- cdh26.1 (119022442): cadherin 26 [K22658]
- cdh26.2 (119023541): cadherin 26 [K22658]
- 119021345: LIM domain and actin-binding protein 1-like isoform X1 [K23026]
- lima1a (119022753): LIM domain and actin-binding protein 1a [K23026]
- evla (119004672): Ena/VASP-like protein [K23487]
- evlb (119012481): Ena/VASP-like protein [K23487]
- ctnnd2a (119008319): catenin delta-2 [K23491]
- ctnnd2b (119011425): catenin delta-2 [K23491]
- 119017549: calcium and integrin-binding family member 2-like [K23837]
- cib2 (119024160): calcium and integrin-binding family member 2 isoform X1 [K23837]
- 119004750: LHFPL tetraspan subfamily member protein [K23893]
- 119020217: LHFPL tetraspan subfamily member protein [K23893]
- lhfpl5a (119021966): LHFPL tetraspan subfamily member protein [K23893]
- lhfpl5b (119022960): LHFPL tetraspan subfamily member protein [K23893]
- lhfpl4b (119023498): LHFPL tetraspan subfamily member protein [K23893]
- lhfpl4a (119023609): LHFPL tetraspan subfamily member protein [K23893]
- 119024468: LHFPL tetraspan subfamily member protein [K23893]
- lhfpl2a (119030414): LHFPL tetraspan subfamily member protein [K23893]
- lhfpl3 (119032435): LHFPL tetraspan subfamily member protein [K23893]
- tmie (119011769): transmembrane inner ear expressed protein [K23907]
- 119018426: plakophilin 3 [K28841]
- pkp3a (119025012): plakophilin 3 [K28841]
